Lipoprotein biosynthesis (signal peptide cleavage) in Flavobacterium cerinum

Class: Protein modification. Proteins placed by automatic annotation (unreviewed entries).

Other members. Genes: lspA (EPI11_12025, A0A3S3QZP3)
